Organism: Olea europaea
Source: MapMan bin assignment (PLAZA 5.0)

Component (1):
Oeu019558.1

Component (1):
Oeu058885.1

MapMan bin: DNA damage response > nonhomologous end-joining (NHEJ) repair > LIG4-XRCC4 ligase complex
Identifier: 14.4.3
Parent bin: DNA damage response > nonhomologous end-joining (NHEJ) repair
Child terms with annotated genes: DNA damage response > nonhomologous end-joining (NHEJ) repair > LIG4-XRCC4 ligase complex > DNA ligase component LIG4 (1); DNA damage response > nonhomologous end-joining (NHEJ) repair > LIG4-XRCC4 ligase complex > component XRCC4 (1)
